Amino sugar and nucleotide sugar metabolism - Schlesneria sp. DSM 10557
KEGG pathway schl00520
Organism: Schlesneria sp. DSM 10557 (Prokaryotes > Bacteria > Planctomycetota > Schlesneria)
Projected from a reference pathway through KEGG orthologs, so not all of it need apply to this organism.
Only part of this genome's gene assignments is listed here.
Class: Metabolism > Glycan biosynthesis and metabolism

[UDP-MurNAc biosynthesis, Fru-6P => UDP-MurNAc (module M00995, partly present)]
Step 1: D-Fructose 6-phosphate => D-Glucosamine 6-phosphate. L-Glutamine + D-Fructose 6-phosphate <=> L-Glutamate + D-Glucosamine 6-phosphate (R00768, EC 2.6.1.16). Catalysed by glutamine---fructose-6-phosphate transaminase (isomerizing): glmS (QJS52_24135).
Step 2: D-Glucosamine 6-phosphate <=> alpha-D-Glucosamine 1-phosphate. Reaction R02060.
Step 3: alpha-D-Glucosamine 1-phosphate => N-Acetyl-alpha-D-glucosamine 1-phosphate. Reaction R05332.
Step 4: N-Acetyl-alpha-D-glucosamine 1-phosphate => UDP-N-acetyl-alpha-D-glucosamine. Reaction R00416.
Step 5: UDP-N-acetyl-alpha-D-glucosamine => UDP-N-acetyl-3-(1-carboxyvinyl)-D-glucosamine. Phosphoenolpyruvate + UDP-N-acetyl-alpha-D-glucosamine <=> UDP-N-acetyl-3-(1-carboxyvinyl)-D-glucosamine + Orthophosphate (R00660, EC 2.5.1.7). Catalysed by UDP-N-acetylglucosamine 1-carboxyvinyltransferase: murA (QJS52_20705).
Step 6: UDP-N-acetyl-3-(1-carboxyvinyl)-D-glucosamine => UDP-N-acetylmuramate. UDP-N-acetylmuramate + NAD+ <=> UDP-N-acetyl-3-(1-carboxyvinyl)-D-glucosamine + NADH + H+ (R03191, EC 1.3.1.98). Catalysed by UDP-N-acetylmuramate dehydrogenase: murB (QJS52_12050). Alternatively: UDP-N-acetylmuramate + NADP+ <=> UDP-N-acetyl-3-(1-carboxyvinyl)-D-glucosamine + NADPH + H+ (R03192, EC 1.3.1.98). Catalysed by UDP-N-acetylmuramate dehydrogenase: murB.

[Further reactions]
- alpha-D-Glucose => alpha-D-Glucose 6-phosphate. ATP + alpha-D-Glucose <=> ADP + alpha-D-Glucose 6-phosphate (R01786, EC 2.7.1.2). Catalysed by glucokinase: QJS52_02825, QJS52_16920.
- UDP-glucuronate => UDP-D-xylose. UDP-glucuronate <=> UDP-D-xylose + CO2 (R01384, EC 4.1.1.35). Catalysed by UDP-glucuronate decarboxylase: QJS52_00330.
- D-Mannose 6-phosphate <=> D-Mannose 1-phosphate (R01818, EC 5.4.2.8). Catalysed by phosphomannomutase: glmM (QJS52_10505).
- UDP-glucuronate <=> UDP-D-galacturonate (R01385, EC 5.1.3.6). Catalysed by UDP-glucuronate 4-epimerase: QJS52_17090.
- UDP-N-acetyl-alpha-D-glucosamine <=> UDP-N-acetyl-D-mannosamine (R00420, EC 5.1.3.14). Catalysed by UDP-N-acetylglucosamine 2-epimerase (non-hydrolysing): wecB (QJS52_07145).
- D-Glucose 1-phosphate <=> CDP-glucose. CTP + D-Glucose 1-phosphate <=> Diphosphate + CDP-glucose (R00956, EC 2.7.7.33). Catalysed by glucose-1-phosphate cytidylyltransferase: rfbF (QJS52_11605).
- D-Glucose 1-phosphate => dTDP-glucose. dTTP + D-Glucose 1-phosphate <=> Diphosphate + dTDP-glucose (R02328, EC 2.7.7.24). Catalysed by glucose-1-phosphate thymidylyltransferase: rfbA (QJS52_01940).

[Modules complete in this genome]
- UDP-GlcA/GalA biosynthesis, UDP-Glc => UDP-GlcA => UDP-GalA (M00999)
- GDP-Man biosynthesis, Fru-6P => GDP-Man (M01000)
